Protein modification > glycosylation > N-linked glycosylation > oligosaccharyl transferase (OST) complex > component STT3
Hordeum vulgare, MapMan bin assignment (PLAZA 5.0)

Identifier: 18.1.1.5.7
Parent bin: Protein modification > glycosylation > N-linked glycosylation > oligosaccharyl transferase (OST) complex

Genes assigned to this bin (3):
- Horvu_MOREX_3H01G426000
- Horvu_MOREX_1H01G489200
- Horvu_MOREX_2H01G747900
